Cell wall organisation > hemicellulose > xylan > modification and degradation > glucuronoxylan 4-O-methyltransferase
Amborella trichopoda, MapMan bin assignment (PLAZA 5.0)

Identifier: 21.2.2.2.3
Parent bin: Cell wall organisation > hemicellulose > xylan > modification and degradation

Genes assigned to this bin (2):
- ATR0561G017
- ATR1089G148
